DNA damage response > mismatch repair (MMR) > MSH2-x mismatch repair heterodimer components > component MSH2
Lupinus albus, MapMan bin assignment (PLAZA 5.0)

Identifier: 14.7.1.1
Parent bin: DNA damage response > mismatch repair (MMR) > MSH2-x mismatch repair heterodimer components

Genes assigned to this bin (2):
- Lalb_Chr12g0197571
- Lalb_Chr13g0302331
